# Coenzyme metabolism > thiamine pyrophosphate biosynthesis

Organism: Physcomitrium patens
Source: MapMan bin assignment (MapMan store resource 542)

Coenzyme metabolism > thiamine pyrophosphate biosynthesis > pyrimidine moiety (2):
pp3c25_5720v3.1 pp3c16_8630v3.1

Coenzyme metabolism > thiamine pyrophosphate biosynthesis > thiazole moiety (8):
- pp3c20_13540v3.1
- pp3c20_13543v3.1
- pp3c20_13770v3.1
- pp3c23_6510v3.1
- pp3c23_6580v3.1
- pp3c23_6600v3.1
- pp3c24_10800v3.1
- pp3c9_10780v3.1

Coenzyme metabolism > thiamine pyrophosphate biosynthesis > bifunctional hydroxymethylpyrimidine kinase and thiamine-phosphate diphosphorylase (Th1) (1):
- pp3c1_39340v3.1

Coenzyme metabolism > thiamine pyrophosphate biosynthesis > thiamine monophosphate phosphatase (Th2) (1):
pp3c12_23680v3.1

Coenzyme metabolism > thiamine pyrophosphate biosynthesis > thiamine diphosphokinase (2):
pp3c26_15150v3.1, pp3c4_27720v3.1

Coenzyme metabolism > thiamine pyrophosphate biosynthesis > thiamine diphosphate transporter (1):
pp3c16_18800v3.1

Identifier: 7.2
Parent bin: Coenzyme metabolism
Child terms with annotated genes: Coenzyme metabolism > thiamine pyrophosphate biosynthesis > pyrimidine moiety (2); Coenzyme metabolism > thiamine pyrophosphate biosynthesis > thiazole moiety (8); Coenzyme metabolism > thiamine pyrophosphate biosynthesis > bifunctional hydroxymethylpyrimidine kinase and thiamine-phosphate diphosphorylase (Th1) (1); Coenzyme metabolism > thiamine pyrophosphate biosynthesis > thiamine monophosphate phosphatase (Th2) (1); Coenzyme metabolism > thiamine pyrophosphate biosynthesis > thiamine diphosphokinase (2); Coenzyme metabolism > thiamine pyrophosphate biosynthesis > thiamine diphosphate transporter (1)
